External stimuli response > pathogen > defense mechanisms
Avicennia marina, MapMan bin assignment (PLAZA 5.0)

Identifier: 26.9.3
Parent bin: External stimuli response > pathogen
Child terms with annotated genes: External stimuli response > pathogen > defense mechanisms > systemic acquired resistance (SAR) (25); External stimuli response > pathogen > defense mechanisms > defensin activities (4); External stimuli response > pathogen > defense mechanisms > WRKY33-dependent plant immunity (7); External stimuli response > pathogen > defense mechanisms > pathogen polygalacturonase inhibitor (PGIP) (1)

External stimuli response > pathogen > defense mechanisms > systemic acquired resistance (SAR) (25):
MSTRG.4384 MSTRG.27958 MSTRG.6200 MSTRG.11311 MSTRG.26228 MSTRG.8592 MSTRG.23089 MSTRG.20395 MSTRG.11422 MSTRG.15834 MSTRG.7295 MSTRG.26161 MSTRG.11420 MSTRG.19697 MSTRG.23097 MSTRG.5138 MSTRG.25795 MSTRG.5259 MSTRG.26956 MSTRG.23098 MSTRG.821 MSTRG.10550 MSTRG.15929 MSTRG.19803 MSTRG.27786

External stimuli response > pathogen > defense mechanisms > defensin activities (4):
MSTRG.13083, MSTRG.2131, MSTRG.23506, MSTRG.5064

External stimuli response > pathogen > defense mechanisms > WRKY33-dependent plant immunity (7):
- MSTRG.10792
- MSTRG.18546
- MSTRG.18969
- MSTRG.26159
- MSTRG.28034
- MSTRG.5073
- MSTRG.5535

External stimuli response > pathogen > defense mechanisms > pathogen polygalacturonase inhibitor (PGIP) (1):
- MSTRG.4103
